Lysine metabolism in Legionella tucsonensis ATCC 49180
Subsystem of EMBL GEMs Legionella tucsonensis ATCC 49180, a genome-scale metabolic model of Legionella tucsonensis ATCC 49180. It holds 16 reactions and 10 genes.
The model file names no subsystems; reactions are grouped by the subsystem or pathway that their identifiers have in BiGG, VMH, KEGG or MetaCyc, so a group may be only a fragment of its pathway.

- L-Lysine + O2 → CO2 + H+ + H2O + 5-Aminopentanamide in the cytosol. Lysine oxygenase (EC 1.13.12.2), no gene assigned.
- H2O + 5-Aminopentanamide → 5-Aminopentanoate + Ammonia in the cytosol. APENTAMAH (EC 3.5.1.30), no gene assigned.
- 2-Oxoglutarate + 5-Aminopentanoate ⇌ L-Glutamate + 5-Oxopentanoate in the cytosol. 5-aminopentanoate:2-oxoglutarate aminotransferase (EC 2.6.1.48), encoded by WP_058521749.1.
- L-Glutamate + 2 Oxoadipate ⇌ 2-Oxoglutarate + L 2 Aminoadipate in the cytosol. 2 aminoadipate transaminase (EC 2.6.1.39), no gene assigned.
- 2-Oxoglutarate + D-Lysine ⇌ D-Glutamate + 6-Amino-2-oxohexanoate in the cytosol. D Lysine2 oxoglutarate aminotransferase, no gene assigned.
- 6-Amino-2-oxohexanoate ⇌ H2O + Delta1-Piperideine-2-carboxylate in the cytosol. PPD2CSPp spontaneous cyclization reaction, no gene assigned.
- H+ + Nicotinamide adenine dinucleotide phosphate - reduced + Delta1-Piperideine-2-carboxylate → Nicotinamide adenine dinucleotide phosphate + L-Pipecolate in the cytosol. L PipecolateNADP 2 oxidoreductase (EC 1.5.1.21), no gene assigned.
- O2 + L-Pipecolate → H+ + Hydrogen peroxide + 2,3,4,5-Tetrahydropyridine-2-carboxylate in the cytosol. L Pipecolateoxygen 1 6 oxidoreductase (EC 1.5.3.7), no gene assigned.
- H+ + H2O + 2,3,4,5-Tetrahydropyridine-2-carboxylate ⇌ L 2 Aminoadipate 6 semialdehyde in the cytosol. AAPSAS (EC 1.2.1.31, 1.4.1.18), no gene assigned.
- H2O + Nicotinamide adenine dinucleotide + L 2 Aminoadipate 6 semialdehyde → 2 H+ + Nicotinamide adenine dinucleotide - reduced + L 2 Aminoadipate in the cytosol. L-aminoadipate-semialdehyde dehydrogenase (NADH) (EC 1.2.1.31), encoded by WP_058520549.1.
- H2O + Nicotinamide adenine dinucleotide + 5-Oxopentanoate → 2 H+ + Nicotinamide adenine dinucleotide - reduced + Glutarate in the cytosol. Glutarate-semialdehyde:NAD+ oxidoreductase (EC 1.2.1.20), encoded by WP_058519897.1 or WP_058520427.1 or WP_058520645.1 or WP_058522045.1.
- ATP + Coenzyme A + Glutarate → ADP + Phosphate + Glutaryl-CoA in the cytosol. Glutaryl-CoA synthetase (EC 6.2.1.6), encoded by WP_058521900.1.
- Flavin adenine dinucleotide oxidized + H+ + Glutaryl-CoA → Crotonoyl-CoA + CO2 + Flavin adenine dinucleotide reduced in the cytosol. Glutaryl-CoA dehydrogenase (citosol) (EC 1.3.99.7), encoded by WP_058520851.1.
- L-Lysine ⇌ D-Lysine in the cytosol. Lysine racemase (EC 5.1.1.9), no gene assigned.
- H+ + 2 Oxoadipate + Lipoamide → CO2 + S-Glutaryldihydrolipoamide in the cytosol. 2 Oxoadipatelipoamde 2 oxidoreductase decarboxylating and acceptor succinylating (EC 1.2.4.2), encoded by WP_058521902.1.
- Coenzyme A + S-Glutaryldihydrolipoamide → Dihydrolipoamide + Glutaryl-CoA in the cytosol. Glutaryl CoAdihydrolipoamide S succinyltransferase (EC 2.3.1.61), encoded by WP_058521903.1.